Organism: Tessaracoccus oleiagri. Proteins placed by automatic annotation (unreviewed entries).

Sub-pathway: L-lactaldehyde and glycerone phosphate from L-fucose
Step 1 of 3: L-fucose isomerase (EC 5.3.1.25). Genes: fucI (SAMN04488242_0908, A0A1G9IFC7)
  L-fucose = L-fuculose [RHEA:17233]

Pathway: L-fucose degradation (carbohydrate degradation) in Tessaracoccus oleiagri.
